UMP biosynthesis via salvage pathway in Psychrobacter pasteurii

Class: Pyrimidine metabolism. Proteins placed by automatic annotation (unreviewed entries).

Sub-pathway: UMP from uracil
Step 1 of 1: uracil phosphoribosyltransferase (EC 2.4.2.9). Genes: upp (A1019T_01083, A0A1R4EF60)
  UMP + diphosphate = 5-phospho-alpha-D-ribose 1-diphosphate + uracil [RHEA:13017]
